Organism: Tricholaema leucomelas. Proteins placed by automatic annotation (unreviewed entries).

Member: deoxyhypusine monooxygenase (EC 1.14.99.29). Genes: Dohh (TRILEU_R05395, A0A852JD01)
  [eIF5A protein]-deoxyhypusine + AH2 + O2 = [eIF5A protein]-hypusine + A + H2O [RHEA:14101]

Pathway: eIF5A hypusination (protein modification) in Tricholaema leucomelas.
